Organism: Chlamydomonas reinhardtii
Source: MapMan bin assignment (PLAZA 5.0)

Genes assigned to this bin (1):
- CHLRE_17g701300v5 (uncharacterized protein)

MapMan bin: Protein modification > phosphorylation > protein serine/threonine phosphatase superfamily > PPP Fe-Zn-dependent phosphatase families > PP4-class phosphatase complex > regulatory component PP4R3
Identifier: 18.4.25.1.3.3
Parent bin: Protein modification > phosphorylation > protein serine/threonine phosphatase superfamily > PPP Fe-Zn-dependent phosphatase families > PP4-class phosphatase complex
